EMBL GEMs Levilinea saccharolytica KIBI 1: Transport
Organism: Levilinea saccharolytica KIBI 1
62 reactions and 42 genes.
The model file names no subsystems; reactions are grouped by the subsystem or pathway that their identifiers have in BiGG, VMH, KEGG or MetaCyc, so a group may be only a fragment of its pathway.

- H+ [extracellular space] + 2-Phosphoglycolate [extracellular space] <=> 2-Phosphoglycolate [cytosol] + H+ [cytosol]. 2 Phosphoglycolate transport inout via proton symport, no gene assigned.
- H+ [extracellular space] + 6-Phospho-D-gluconate [extracellular space] <=> 6-Phospho-D-gluconate [cytosol] + H+ [cytosol]. 6 Phospho D gluconate transport inout via proton symport, no gene assigned.
- 4-Aminobenzoate [extracellular space] <=> 4-Aminobenzoate [cytosol]. 4 aminobenzoate extracellular to cytosol, no gene assigned.
- ATP [cytosol] + H2O [cytosol] + L-Alanine [extracellular space] => ADP [cytosol] + L-Alanine [cytosol] + H+ [cytosol] + Phosphate [cytosol]. L-alanine transport via ABC system, encoded by WP_062418106.1 and WP_062418107.1 and WP_062419545.1 and WP_082142752.1 and WP_082142753.1.
- ATP [cytosol] + Calcium [cytosol] + H2O [cytosol] => ADP [cytosol] + H+ [cytosol] + Phosphate [cytosol] + Calcium [extracellular space]. Calcium efflux  via ABC system (EC 3.6.3, 3.6.3.8), encoded by WP_062416763.1.
- Calcium [cytosol] + H+ [extracellular space] <=> H+ [cytosol] + Calcium [extracellular space]. Calcium transport inout via proton antiporter, encoded by WP_062418329.1.
- ATP [cytosol] + Cadmium [cytosol] + H2O [cytosol] => ADP [cytosol] + H+ [cytosol] + Phosphate [cytosol] + Cadmium [extracellular space]. Cadmium transport out via ABC system (EC 3.6.3.46), encoded by WP_062419220.1.
- H+ [extracellular space] + L-Citrulline [extracellular space] <=> L-Citrulline [cytosol] + H+ [cytosol]. Citrulline reversible transport via proton symport, no gene assigned.
- ATP [cytosol] + Cu2+ [cytosol] + H2O [cytosol] => ADP [cytosol] + H+ [cytosol] + Phosphate [cytosol] + Cu2+ [extracellular space]. Copper export via ATPase (EC 3.6.3.4), encoded by WP_062417812.1 or WP_082142902.1.
- Dodecanoate (n-C12:0) [periplasm] + H+ [periplasm] => Dodecanoate (n-C12:0) [cytosol] + H+ [cytosol]. Dodecanoate transport via proton symport, no gene assigned.
- H+ [extracellular space] + Dextrin [extracellular space] => H+ [cytosol] + Dextrin [cytosol]. Dextrin transport in via proton symport, no gene assigned.
- Dihydroxyacetone [extracellular space] <=> Dihydroxyacetone [cytosol]. Dihydroxyacetone transport via facilitated diffusion, no gene assigned.
- ATP [cytosol] + H2O [cytosol] + Cys-Gly [extracellular space] => ADP [cytosol] + Cys-Gly [cytosol] + H+ [cytosol] + Phosphate [cytosol]. Dipeptide transport via ABC system  cgly, encoded by WP_062419371.1 and WP_062419612.1 and WP_062419616.1 and WP_082142955.1.
- ATP [cytosol] + H2O [cytosol] + Fe2+ [extracellular space] => ADP [cytosol] + Fe2+ [cytosol] + H+ [cytosol] + Phosphate [cytosol]. Iron (II) transport via ABC system, encoded by WP_062419818.1.
- ATP [cytosol] + H2O [cytosol] + Fe3+ [extracellular space] => ADP [cytosol] + Fe3+ [cytosol] + H+ [cytosol] + Phosphate [cytosol]. Iron (III) transport via ABC system (EC 3.6.3.30), encoded by (WP_062418844.1 and WP_062418845.1 and WP_062418849.1) or (WP_062418844.1 and WP_062418849.1 and WP_062419414.1).
- ATP [cytosol] + H2O [cytosol] + D-Galactose [extracellular space] => ADP [cytosol] + D-Galactose [cytosol] + H+ [cytosol] + Phosphate [cytosol]. D-galactose transport via ABC system (EC 3.6.3.17), encoded by WP_082142843.1.
- ATP [cytosol] + H2O [cytosol] + D-Glucose [extracellular space] => ADP [cytosol] + D-Glucose [cytosol] + H+ [cytosol] + Phosphate [cytosol]. D-glucose transport via ABC system (EC 3.6.3.17), encoded by WP_062419716.1 and WP_062419736.1 and WP_082142727.1.
- D-Gluconate [extracellular space] + H+ [extracellular space] <=> D-Gluconate [cytosol] + H+ [cytosol]. D-gluconate transport via proton symport, reversible, no gene assigned.
- ATP [cytosol] + H2O [cytosol] + L-Glutamate [extracellular space] => ADP [cytosol] + L-Glutamate [cytosol] + H+ [cytosol] + Phosphate [cytosol]. L-glutamate transport via ABC system (EC 3.6.3.21), encoded by WP_062417417.1 and WP_062417908.1.
- ATP [cytosol] + H2O [cytosol] + Beta-1,3/1,4-glucan (Barley, n=6, Glc beta1->3,4 Glc) [extracellular space] => ADP [cytosol] + H+ [cytosol] + Phosphate [cytosol] + Beta-1,3/1,4-glucan (Barley, n=6, Glc beta1->3,4 Glc) [cytosol]. Glucan transport via ATP transporter, no gene assigned.
- ATP [cytosol] + H2O [cytosol] + Beta-1,3/1,4-glucan (Barley, n=4, Glc beta1->3,4 Glc) [extracellular space] => ADP [cytosol] + H+ [cytosol] + Phosphate [cytosol] + Beta-1,3/1,4-glucan (Barley, n=4, Glc beta1->3,4 Glc) [cytosol]. Glucan transport via ATP transporter, no gene assigned.
- H+ [periplasm] + Hexadecanoate (n-C16:0) [periplasm] => H+ [cytosol] + Hexadecanoate (n-C16:0) [cytosol]. Hexadecanoate transport via proton symport, encoded by WP_062419042.1.
- Hg2+ [extracellular space] <=> Hg2+ [cytosol]. Mercury transport, no gene assigned.
- Indole 3 acetaldehyde [cytosol] <=> Indole 3 acetaldehyde [extracellular space]. Indoleacetaldehyde transport  extracellular, no gene assigned.
- ATP [cytosol] + H2O [cytosol] + L-Isoleucine [extracellular space] => ADP [cytosol] + H+ [cytosol] + L-Isoleucine [cytosol] + Phosphate [cytosol]. L-isoleucine transport via ABC system, encoded by WP_062418106.1 and WP_062418107.1 and WP_062419545.1 and WP_082142752.1 and WP_082142753.1.
- H+ [extracellular space] + Myo-Inositol [extracellular space] <=> H+ [cytosol] + Myo-Inositol [cytosol]. Inositol transport in via proton symport, no gene assigned.
- Phosphoenolpyruvate [cytosol] + Lactose [extracellular space] => Pyruvate [cytosol] + Lactose-6-phosphate [cytosol]. Lactose transport via PEP:Pyr PTS, no gene assigned.
- ATP [cytosol] + H2O [cytosol] + Lactose [extracellular space] => ADP [cytosol] + H+ [cytosol] + Lactose [cytosol] + Phosphate [cytosol]. Lactose transport via ABC system (import), encoded by WP_062416785.1 and WP_075071263.1 and WP_082142567.1.
- ATP [cytosol] + H2O [cytosol] + L-Leucine [extracellular space] => ADP [cytosol] + H+ [cytosol] + L-Leucine [cytosol] + Phosphate [cytosol]. L-leucine transport via ABC system, encoded by WP_062418106.1 and WP_062418107.1 and WP_062419545.1 and WP_082142752.1 and WP_082142753.1.
- ATP [cytosol] + H2O [cytosol] + Laminaribiose [extracellular space] => ADP [cytosol] + H+ [cytosol] + Phosphate [cytosol] + Laminaribiose [cytosol]. Laminoribiose transport via ABC-transporter, no gene assigned.
- ATP [cytosol] + H2O [cytosol] + Maltose [extracellular space] => ADP [cytosol] + H+ [cytosol] + Maltose [cytosol] + Phosphate [cytosol]. Maltose transport via ABC system (EC 3.6.3.19), encoded by WP_062419716.1 and WP_062419736.1 and WP_082142727.1.
- ATP [cytosol] + H2O [cytosol] + Maltoheptaose [extracellular space] => ADP [cytosol] + H+ [cytosol] + Maltoheptaose [cytosol] + Phosphate [cytosol]. MALTHPabc, encoded by WP_062419716.1 and WP_062419736.1 and WP_082142727.1.
- ATP [cytosol] + H2O [cytosol] + L-Methionine [extracellular space] => ADP [cytosol] + H+ [cytosol] + L-Methionine [cytosol] + Phosphate [cytosol]. L-methionine transport via ABC system, no gene assigned.
- ATP [cytosol] + H2O [cytosol] + Magnesium [extracellular space] => ADP [cytosol] + H+ [cytosol] + Magnesium [cytosol] + Phosphate [cytosol]. Magnesium transport via ABC system (EC 3.6.3.2), encoded by WP_062417998.1.
- Magnesium [extracellular space] => Magnesium [cytosol]. Magnesium transport in/out via permease (no H+), encoded by WP_062418168.1.
- H+ [extracellular space] + Mn2+ [extracellular space] => H+ [cytosol] + Mn2+ [cytosol]. Manganese transport in via proton symport, no gene assigned.
- ATP [cytosol] + H2O [cytosol] + Molybdate [extracellular space] => ADP [cytosol] + H+ [cytosol] + Molybdate [cytosol] + Phosphate [cytosol]. Molybdate transport via ABC system (EC 3.6.3.29), encoded by WP_062418843.1.
- ATP [cytosol] + H2O [cytosol] + Methanesulfonate [extracellular space] => ADP [cytosol] + H+ [cytosol] + Methanesulfonate [cytosol] + Phosphate [cytosol]. Methanesulfonate transport via ABC system, encoded by WP_062418547.1 and WP_062419840.1 and WP_062419949.1.
- H+ [periplasm] + Undecaprenyl diphosphate galactose-rhamnose-mannose-abequose-acetyl [cytosol] => H+ [cytosol] + Undecaprenyl diphosphate galactose-rhamnose-mannose-abequose-acetyl [periplasm]. O-antigen unit (O5) translocase, no gene assigned.
- Undecaprenyl diphosphate galactose-rhamnose-mannose-abequose-acetyl [periplasm] => Undecaprenyl diphosphate galactose-rhamnose-mannose-abequose-acetyl [extracellular space]. O-antigen unit (O5) translocase, no gene assigned.
- H+ [periplasm] + Octadecanoate (n-C18:0) [periplasm] => H+ [cytosol] + Octadecanoate (n-C18:0) [cytosol]. Octadecanoate transport via proton symport, no gene assigned.
- H+ [extracellular space] + L Ornithine [extracellular space] => H+ [cytosol] + L Ornithine [cytosol]. Ornithine transport in via proton symport, no gene assigned.
- ATP [cytosol] + H2O [cytosol] + Phosphate [extracellular space] => ADP [cytosol] + H+ [cytosol] + 2 Phosphate [cytosol]. Phosphate transport via ABC system (EC 3.6.3.27), encoded by WP_062418755.1 or (WP_062416877.1 and WP_062416878.1 and WP_062418755.1 and WP_082142596.1).
- ATP [cytosol] + H2O [cytosol] + Putrescine [extracellular space] => ADP [cytosol] + H+ [cytosol] + Phosphate [cytosol] + Putrescine [cytosol]. Putrescine transport via ABC system (EC 3.6.3.31), no gene assigned.
- H+ [extracellular space] + Raffinose [extracellular space] => H+ [cytosol] + Raffinose [cytosol]. Raffinose transport in via proton symport, no gene assigned.
- ATP [cytosol] + H2O [cytosol] + D-Ribose [extracellular space] => ADP [cytosol] + H+ [cytosol] + Phosphate [cytosol] + D-Ribose [cytosol]. D-ribose transport via ABC system (EC 3.6.3.17), encoded by WP_062419716.1 and WP_062419736.1 and WP_082142727.1.
- H+ [extracellular space] + Riboflavin [extracellular space] => H+ [cytosol] + Riboflavin [cytosol]. Riboflavin transport in via proton symport, no gene assigned.
- Sulfur [extracellular space] <=> Sulfur [cytosol]. Sulfur diffusion, spontaneous (no gene).
- Phosphoenolpyruvate [cytosol] + Sucrose [extracellular space] => Pyruvate [cytosol] + Sucrose 6-phosphate [cytosol]. Sucrose transport via PEP:Pyr PTS, no gene assigned.
- H+ [extracellular space] + Thymine [extracellular space] <=> H+ [cytosol] + Thymine [cytosol]. Thymine transport inout via proton symport, no gene assigned.
- ATP [cytosol] + H2O [cytosol] + Trehalose [extracellular space] => ADP [cytosol] + H+ [cytosol] + Phosphate [cytosol] + Trehalose [cytosol]. Trehalose  transport via ABC system, encoded by WP_062419716.1 and WP_062419736.1 and WP_082142727.1.
- H+ [periplasm] + Tetradecanoate (n-C14:0) [periplasm] => H+ [cytosol] + Tetradecanoate (n-C14:0) [cytosol]. Tetradecanoate transport via proton symport, no gene assigned.
- H+ [extracellular space] + Urate [extracellular space] <=> H+ [cytosol] + Urate [cytosol]. Urate permease, no gene assigned.
- ATP [cytosol] + H2O [cytosol] + L-Valine [extracellular space] => ADP [cytosol] + H+ [cytosol] + Phosphate [cytosol] + L-Valine [cytosol]. L-valine transport via ABC system, encoded by WP_062418106.1 and WP_062418107.1 and WP_062419545.1 and WP_082142752.1 and WP_082142753.1.
- ATP [cytosol] + H2O [cytosol] + Xylotriose [extracellular space] => ADP [cytosol] + H+ [cytosol] + Phosphate [cytosol] + Xylotriose [cytosol]. Xylotriose ABC transport, no gene assigned.
- ATP [cytosol] + H2O [cytosol] + D-Xylose [extracellular space] => ADP [cytosol] + H+ [cytosol] + Phosphate [cytosol] + D-Xylose [cytosol]. D-xylose transport via ABC system, encoded by WP_062419716.1 and WP_062419736.1 and WP_082142727.1.
- ATP [cytosol] + H2O [cytosol] + Xylan (4 backbone units, 1 glcur side chain) [extracellular space] => ADP [cytosol] + H+ [cytosol] + Phosphate [cytosol] + Xylan (4 backbone units, 1 glcur side chain) [cytosol]. Oligo-xylan ABC transport, no gene assigned.
- ATP [cytosol] + H2O [cytosol] + Xylobiose [extracellular space] => ADP [cytosol] + H+ [cytosol] + Phosphate [cytosol] + Xylobiose [cytosol]. Xylobiose ABC transport, no gene assigned.
- ATP [cytosol] + H2O [cytosol] + Co2+ [extracellular space] => ADP [cytosol] + Co2+ [cytosol] + H+ [cytosol] + Phosphate [cytosol]. Cobalt transport via ABC system, encoded by WP_082142558.1 and WP_082142998.1.
- Co2+ [cytosol] <=> Co2+ [extracellular space]. Cobalt (Co+2) transport via diffusion (extracellular to cytoplasm), encoded by WP_062418168.1.
- Formate [extracellular space] + H+ [extracellular space] => Formate [cytosol] + H+ [cytosol]. Formate transport in via proton symport, encoded by WP_062418194.1.
- Formate [cytosol] => Formate [extracellular space]. Formate transport via diffusion, encoded by WP_062418194.1.

Genes: WP_062418106.1, WP_062418107.1, WP_062419545.1, WP_082142752.1, WP_082142753.1, WP_062416763.1, WP_062418329.1, WP_062419220.1, WP_082142558.1, WP_082142998.1, WP_062418168.1, WP_062417812.1, WP_082142902.1, WP_062419371.1, WP_062419612.1, WP_062419616.1, WP_082142955.1, WP_062419818.1, WP_062418844.1, WP_062418845.1, WP_062418849.1, WP_062419414.1, WP_062418194.1, WP_082142843.1, WP_062419716.1, WP_062419736.1, WP_082142727.1, WP_062417417.1, WP_062417908.1, WP_062419042.1, WP_062416785.1, WP_075071263.1, WP_082142567.1, WP_062417998.1, WP_062418843.1, WP_062418547.1, WP_062419840.1, WP_062419949.1, WP_062418755.1, WP_062416877.1, WP_062416878.1, WP_082142596.1